A KEGG organism pathway
Organism: Halosimplex rubrum (Prokaryotes > Archaea > Methanobacteriota > Halosimplex)
The steps and any description are KEGG's general ones. This genome's genes are matched to them by orthology.

[Reactions]
Chloroacetaldehyde => Chloroacetic acid. Chloroacetaldehyde + NAD+ + H2O <=> Chloroacetic acid + NADH + H+ (R05286, EC 1.2.1.3). Catalysed by aldehyde dehydrogenase (NAD+): HZS55_14845, HZS55_16195.
Chloroacetic acid => Glycolate. Chloroacetic acid + H2O <=> Glycolate + Hydrochloric acid (R05287, EC 3.8.1.2). Catalysed by 2-haloacid dehalogenase: HZS55_21360.
trans-3-Chloro-2-propene-1-ol => trans-3-Chloroallyl aldehyde. trans-3-Chloro-2-propene-1-ol + NAD+ <=> trans-3-Chloroallyl aldehyde + NADH + H+ (R05233, EC 1.1.1.1). Catalysed by alcohol dehydrogenase: HZS55_03145, HZS55_15140.
trans-3-Chloroallyl aldehyde => trans-3-Chloroacrylic acid. trans-3-Chloroallyl aldehyde + H2O <=> trans-3-Chloroacrylic acid + 2 H+ (R05237, EC 1.2.1.3). Catalysed by aldehyde dehydrogenase (NAD+): HZS55_14845, HZS55_16195.
cis-3-Chloro-2-propene-1-ol => cis-3-Chloroallyl aldehyde. cis-3-Chloro-2-propene-1-ol + NAD+ <=> cis-3-Chloroallyl aldehyde + NADH + H+ (R05234, EC 1.1.1.1). Catalysed by alcohol dehydrogenase: HZS55_03145, HZS55_15140.
cis-3-Chloroallyl aldehyde => cis-3-Chloroacrylic acid. cis-3-Chloroallyl aldehyde + H2O <=> cis-3-Chloroacrylic acid + 2 H+ (R05238, EC 1.2.1.3). Catalysed by aldehyde dehydrogenase (NAD+): HZS55_14845, HZS55_16195.

This pathway is Chloroalkane and chloroalkene degradation - Halosimplex rubrum.
KEGG pathway hrr00625
Class: Metabolism > Xenobiotics biodegradation and metabolism
